Organism: Delphinapterus leucas. Proteins placed by automatic annotation (unreviewed entries).

Member: non-specific serine/threonine protein kinase (EC 2.7.11.1). Genes: DCAF1 (A0A2Y9N3B6)
  L-seryl-[protein] + ATP = O-phospho-L-seryl-[protein] + ADP + H(+) [RHEA:17989]
  L-threonyl-[protein] + ATP = O-phospho-L-threonyl-[protein] + ADP + H(+) [RHEA:46608]
Member: small monomeric GTPase (EC 3.6.5.2). Genes: RAB40B (A0A2Y9PI61), RAB40C (A0A2Y9PY17)
  GTP + H2O = GDP + phosphate + H(+) [RHEA:19669]
Member: 1-acylglycerol-3-phosphate O-acyltransferase (EC 2.3.1.51). Genes: AGPAT4 (A0A2Y9MG07)
  1-octadecanoyl-sn-glycero-3-phosphate + (9Z,12Z)-octadecadienoyl-CoA = 1-octadecanoyl-2-(9Z,12Z-octadecadienoyl)-sn-glycero-3-phosphate + CoA [RHEA:55304]
  (4Z,7Z,10Z,13Z,16Z,19Z)-docosahexaenoyl-CoA + 1-(9Z-octadecenoyl)-sn-glycero-3-phosphate = 1-(9Z-octadecenoyl)-2-(4Z,7Z,10Z,13Z,16Z,19Z-docosahexaenoyl)-sn-glycero-3-phosphate + CoA [RHEA:55312]
  a 1-acyl-sn-glycero-3-phosphate + an acyl-CoA = a 1,2-diacyl-sn-glycero-3-phosphate + CoA [RHEA:19709]
  1-octadecanoyl-sn-glycero-3-phosphate + (4Z,7Z,10Z,13Z,16Z,19Z)-docosahexaenoyl-CoA = 1-octadecanoyl-2-(4Z,7Z,10Z,13Z,16Z,19Z-docosahexaenoyl)-sn-glycero-3-phosphate + CoA [RHEA:55308]
  (4Z,7Z,10Z,13Z,16Z,19Z)-docosahexaenoyl-CoA + 1-hexadecanoyl-sn-glycero-3-phosphate = 1-hexadecanoyl-2-(4Z,7Z,10Z,13Z,16Z,19Z-docosahexaenoyl)-sn-glycero-3-phosphate + CoA [RHEA:55300]
Member. Genes: PARP14 (A0A2Y9MV31)
  L-glutamyl-[protein] + NAD(+) = 5-O-(ADP-D-ribosyl)-L-glutamyl-[protein] + nicotinamide [RHEA:58224]
Other members. Genes: LOC111162707 (A0A2Y9LA20), KLHL22 (A0A2Y9LB59), DTX1 (A0A2Y9LCC2), ZNRF3 (A0A2Y9LD72), SOCS1 (A0A2Y9LE91), SOCS2 (A0A2Y9LEZ1), TTC3 (A0A2Y9LGH1), RNF43 (A0A2Y9LHJ0), DCAF11 (A0A2Y9LHY2), HECTD1 (A0A2Y9LHZ7), WWP1 (A0A2Y9LM54), SHARPIN (A0A2Y9LN69), SIAH1 (A0A2Y9LQ79), FBXO32 (A0A2Y9LRJ7), UHRF1 (A0A2Y9LU05), SPOP (A0A2Y9LUR2), SOCS7 (A0A2Y9LUX0), UBA1 (A0A2Y9LYC7), UBE4A (A0A2Y9LYN8), FBXO5 (A0A2Y9LZZ6), KEAP1 (A0A2Y9M0V4), TULP4 (A0A2Y9M2W9), RNF146 (A0A2Y9M315), CBL (A0A2Y9M339), CUL5 (A0A2Y9M5F2), LOC111168119 (A0A2Y9M5M5), AGPAT4 (A0A2Y9M723), CUL4B (A0A2Y9M754), ASB11 (A0A2Y9M881), NEURL2 (A0A2Y9MEK7), KLHL15 (A0A2Y9MFT7), KLHL20 (A0A2Y9MGB6), RNF126 (A0A2Y9MHD4), ASB16 (A0A2Y9MIR2), MKRN3 (A0A2Y9MIZ0), KLHL25 (A0A2Y9MJC5), RNF5 (A0A2Y9MJG0), ASB12 (A0A2Y9MLB2), HUWE1 (A0A2Y9MM46), ASB9 (A0A2Y9MMQ6), TRIP12 (A0A2Y9MMS9), ASB1 (A0A2Y9MNI1), FBXL5 (A0A2Y9MNZ8), FBXO45 (A0A2Y9MPR7), MARCHF4 (A0A2Y9MPT2), RNF168 (A0A2Y9MQE1), CUL3 (A0A2Y9MRH6), ASB18 (A0A2Y9MS59), RAD18 (A0A2Y9MTE3), UBR3 (A0A2Y9MTI5), PELI2 (A0A2Y9MUV6), DTX3L (A0A2Y9MV19), HECW2 (A0A2Y9MVE4), DZIP3 (A0A2Y9MVK6), FBXO25 (A0A2Y9MW11), SOCS4 (A0A2Y9MWJ5), RNF170 (A0A2Y9MXA1), LTN1 (A0A2Y9MXT7), DTX3 (A0A2Y9MY78), ANAPC4 (A0A2Y9MYQ3), ASB8 (A0A2Y9N016), RNF41 (A0A2Y9N064), ASB14 (A0A2Y9N2U0), UHRF2 (A0A2Y9N3Y0), SOCS5 (A0A2Y9N4J7), CRBN (A0A2Y9N548), MARCHF9 (A0A2Y9N7J9), SIAH3 (A0A2Y9N8K2), LOC111175787 (A0A2Y9NAT9), CISH (A0A2Y9NBA6), ASB5 (A0A2Y9NBA7), UBA7 (A0A2Y9NBI4), MYCBP2 (A0A2Y9NCP6), ASB2 (A0A2Y9NG20), ANAPC2 (A0A2Y9NI99), UBAC1 (A0A2Y9NIR6), ASB6 (A0A2Y9NJE9), NEDD4 (A0A2Y9NJQ4), MKRN1 (A0A2Y9NJZ9), CUL4A (A0A2Y9NM15), CUL1 (A0A2Y9NNF1), UBR2 (A0A2Y9NR46), CUL2 (A0A2Y9NT16), RING1 (A0A2Y9NTC9), RNF166 (A0A2Y9NUH1), SPSB2 (A0A2Y9NUK1), FBXO31 (A0A2Y9NUL1), FBXO9 (A0A2Y9NUY0), WWP2 (A0A2Y9NVJ4), MARCHF11 (A0A2Y9NVL2), KLHL36 (A0A2Y9NXH8), RNF152 (A0A2Y9NYR7), NEDD4L (A0A2Y9NYW5), SPSB4 (A0A2Y9NZ01), TRAF6 (A0A2Y9NZA9), SIAH2 (A0A2Y9NZQ9), FBXO43 (A0A2Y9P239), RNF8 (A0A2Y9P2H3), ASB17 (A0A2Y9P392), RNF182 (A0A2Y9P5P7), MIB1 (A0A2Y9P5Z1), RNF125 (A0A2Y9P676), SMURF1 (A0A2Y9P8W8), UBR1 (A0A2Y9PAF3), ASB4 (A0A2Y9PAG4), DCAF13 (A0A2Y9PAN6), MYLIP (A0A2Y9PAZ5), RNF138 (A0A2Y9PBJ2), SOCS6 (A0A2Y9PBZ1), ASB10 (A0A2Y9PD89), RNF40 (A0A2Y9PDA7), SKP1 (A0A2Y9PGX2), HERC2 (A0A2Y9PH06), ASB15 (A0A2Y9PHQ9), SOCS3 (A0A2Y9PIR4), PELI3 (A0A2Y9PJF4), DTX2 (A0A2Y9PKC2), KLHL3 (A0A2Y9PMQ5), ITCH (A0A2Y9PN58), SYVN1 (A0A2Y9PNA4), SMURF2 (A0A2Y9PNL9), RBCK1 (A0A2Y9PNP2), CBLL1 (A0A2Y9PPB1), PRPF19 (A0A2Y9PPD6), HECW1 (A0A2Y9PPH0), DTX4 (A0A2Y9PQS9), RNF2 (A0A2Y9PU40), ANAPC16 (A0A2Y9PU89), SH3RF1 (A0A2Y9PUL6), KCTD21 (A0A2Y9PVU3), DDB1 (A0A2Y9PW42), SPSB3 (A0A2Y9PXE5), CBLB (A0A2Y9PXU9), KCTD11 (A0A2Y9Q1B7), WSB1 (A0A2Y9Q1C1), ASB3 (A0A2Y9Q1N5), RNF114 (A0A2Y9Q2B4), ANAPC5 (A0A2Y9Q3M0), KLHL17 (A0A2Y9Q4L0), MIB2 (A0A2Y9Q5R3), ASB7 (A0A2Y9Q664), UBE3A (A0A2Y9Q665), WSB2 (A0A2Y9Q7F5), KLHL21 (A0A2Y9Q984), UBE4B (A0A2Y9QA66), SH3RF3 (A0A2Y9QAX1), PELI1 (A0A2Y9QBW3), RNF20 (A0A2Y9QE33), SPSB1 (A0A2Y9QF66), ASB13 (A0A7F8K239), LOC111168141 (A0A7F8K756), CBLL2 (A0A7F8K885), CBLC (A0A7F8KAB4), LOC111175072 (A0A7F8KES4), LOC111187911 (A0A7F8KHC8), CHFR (A0A7F8KJ68)

Pathway: protein ubiquitination (protein modification) in Delphinapterus leucas.
